L-arginine biosynthesis in Eubucco bourcierii

Class: Amino-acid biosynthesis. Proteins placed by automatic annotation (unreviewed entries).

Sub-pathway: L-arginine from L-ornithine and carbamoyl phosphate
Step 2 of 3: argininosuccinate synthase (EC 6.3.4.5). Genes: Ass1 (EUBBOU_R07534, A0A7K8XAH4)
  L-citrulline + L-aspartate + ATP = 2-(N(omega)-L-arginino)succinate + AMP + diphosphate + H(+) [RHEA:10932]
